# Terpenoid backbone biosynthesis - Corynebacterium lujinxingii
KEGG pathway cluj00900
Organism: Corynebacterium lujinxingii (Prokaryotes > Bacteria > Actinomycetota > Corynebacterium)
Projected from a reference pathway through KEGG orthologs, so not all of it need apply to this organism.
Class: Metabolism > Metabolism of terpenoids and polyketides

## C5 isoprenoid biosynthesis, non-mevalonate pathway (module M00096, complete in this genome)
1. D-Glyceraldehyde 3-phosphate + Pyruvate <=> 1-Deoxy-D-xylulose 5-phosphate. Pyruvate + D-Glyceraldehyde 3-phosphate <=> 1-Deoxy-D-xylulose 5-phosphate + CO2 (R05636, EC 2.2.1.7). Catalysed by 1-deoxy-D-xylulose-5-phosphate synthase: IAU68_06660.
2. 1-Deoxy-D-xylulose 5-phosphate => 2-C-Methyl-D-erythritol 4-phosphate. 2-C-Methyl-D-erythritol 4-phosphate + NADP+ <=> 1-Deoxy-D-xylulose 5-phosphate + NADPH + H+ (R05688, EC 1.1.1.267). Catalysed by 1-deoxy-D-xylulose-5-phosphate reductoisomerase: IAU68_07510.
3. 2-C-Methyl-D-erythritol 4-phosphate => 4-(Cytidine 5'-diphospho)-2-C-methyl-D-erythritol. 2-C-Methyl-D-erythritol 4-phosphate + CTP <=> 4-(Cytidine 5'-diphospho)-2-C-methyl-D-erythritol + Diphosphate (R05633, EC 2.7.7.60). Catalysed by 2-C-methyl-D-erythritol 4-phosphate cytidylyltransferase: IAU68_09810.
4. 4-(Cytidine 5'-diphospho)-2-C-methyl-D-erythritol => 2-Phospho-4-(cytidine 5'-diphospho)-2-C-methyl-D-erythritol. 4-(Cytidine 5'-diphospho)-2-C-methyl-D-erythritol + ATP <=> 2-Phospho-4-(cytidine 5'-diphospho)-2-C-methyl-D-erythritol + ADP (R05634, EC 2.7.1.148). Catalysed by 4-diphosphocytidyl-2-C-methyl-D-erythritol kinase: IAU68_03295.
5. 2-Phospho-4-(cytidine 5'-diphospho)-2-C-methyl-D-erythritol => 2-C-Methyl-D-erythritol 2,4-cyclodiphosphate. 2-Phospho-4-(cytidine 5'-diphospho)-2-C-methyl-D-erythritol <=> 2-C-Methyl-D-erythritol 2,4-cyclodiphosphate + CMP (R05637, EC 4.6.1.12). Catalysed by 2-C-methyl-D-erythritol 2,4-cyclodiphosphate synthase: IAU68_09800.
6. 2-C-Methyl-D-erythritol 2,4-cyclodiphosphate => 1-Hydroxy-2-methyl-2-butenyl 4-diphosphate. 2-C-Methyl-D-erythritol 2,4-cyclodiphosphate + 2 Reduced ferredoxin <=> 1-Hydroxy-2-methyl-2-butenyl 4-diphosphate + H2O + 2 Oxidized ferredoxin (R08689, EC 1.17.7.1). Catalysed by (E)-4-hydroxy-3-methylbut-2-enyl-diphosphate synthase: ispG (IAU68_07500). Alternatively: 1-Hydroxy-2-methyl-2-butenyl 4-diphosphate + H2O + Oxidized flavodoxin <=> 2-C-Methyl-D-erythritol 2,4-cyclodiphosphate + Reduced flavodoxin (R10859, EC 1.17.7.3). Catalysed by (E)-4-hydroxy-3-methylbut-2-enyl-diphosphate synthase: ispG.
7. 1-Hydroxy-2-methyl-2-butenyl 4-diphosphate => Isopentenyl diphosphate. 1-Hydroxy-2-methyl-2-butenyl 4-diphosphate + 2 Reduced ferredoxin + 2 H+ <=> Isopentenyl diphosphate + 2 Oxidized ferredoxin + H2O (R05884, EC 1.17.7.4). Catalysed by 4-hydroxy-3-methylbut-2-en-1-yl diphosphate reductase: IAU68_04070.
8. Isopentenyl diphosphate <=> Dimethylallyl diphosphate (R01123, EC 5.3.3.2). Catalysed by isopentenyl-diphosphate Delta-isomerase: idi (IAU68_02795).

## C10-C20 isoprenoid biosynthesis, bacteria (module M00364, complete in this genome)
1. Dimethylallyl diphosphate + Isopentenyl diphosphate => Geranyl diphosphate. Dimethylallyl diphosphate + Isopentenyl diphosphate <=> Diphosphate + Geranyl diphosphate (R01658, EC 2.5.1.1). Catalysed by geranylgeranyl diphosphate synthase, type I: IAU68_08015.
2. Geranyl diphosphate + Isopentenyl diphosphate => trans,trans-Farnesyl diphosphate. Geranyl diphosphate + Isopentenyl diphosphate <=> Diphosphate + trans,trans-Farnesyl diphosphate (R02003, EC 2.5.1.10). Catalysed by geranylgeranyl diphosphate synthase, type I: IAU68_08015.
3. trans,trans-Farnesyl diphosphate + Isopentenyl diphosphate => Geranylgeranyl diphosphate. trans,trans-Farnesyl diphosphate + Isopentenyl diphosphate <=> Diphosphate + Geranylgeranyl diphosphate (R02061, EC 2.5.1.29). Catalysed by geranylgeranyl diphosphate synthase, type I: IAU68_08015.

## Further reactions
- Geranyl diphosphate + Isopentenyl diphosphate => 2-cis,6-trans-Farnesyl diphosphate. Geranyl diphosphate + Isopentenyl diphosphate <=> 2-cis,6-trans-Farnesyl diphosphate + Diphosphate (R08528, EC 2.5.1.68). Catalysed by short-chain Z-isoprenyl diphosphate synthase: IAU68_03995.
- 1-Hydroxy-2-methyl-2-butenyl 4-diphosphate => Dimethylallyl diphosphate. Dimethylallyl diphosphate + 2 Oxidized ferredoxin + H2O <=> 1-Hydroxy-2-methyl-2-butenyl 4-diphosphate + 2 Reduced ferredoxin + 2 H+ (R08210, EC 1.17.7.4). Catalysed by 4-hydroxy-3-methylbut-2-en-1-yl diphosphate reductase: IAU68_04070.
- trans,trans-Farnesyl diphosphate => di-trans,poly-cis-Undecaprenyl diphosphate. trans,trans-Farnesyl diphosphate + 8 Isopentenyl diphosphate <=> di-trans,poly-cis-Undecaprenyl diphosphate + 8 Diphosphate (R06447, EC 2.5.1.31). Catalysed by undecaprenyl diphosphate synthase: IAU68_08685.

## Modules complete in this genome
- C10-C20 isoprenoid biosynthesis, bacteria (M00364)
- C10-C20 isoprenoid biosynthesis, archaea (M00365)
- C5 isoprenoid biosynthesis, non-mevalonate pathway (M00096)
